A KEGG organism pathway
Organism: Prescottella soli (Prokaryotes > Bacteria > Actinomycetota > Prescottella)
Genes are placed on KEGG's reference pathway by orthology. The organism may not use every step.
Only part of this genome's gene assignments is listed here.

Reaction sequence 1:
1. 3-Phospho-D-glycerate <=> 3-Phosphonooxypyruvate. 3-Phospho-D-glycerate + NAD+ <=> 3-Phosphonooxypyruvate + NADH + H+ (R01513, EC 1.1.1.95). Catalysed by D-3-phosphoglycerate dehydrogenase / 2-oxoglutarate reductase: serA (ABI214_22605).
2. 3-Phosphonooxypyruvate <=> O-Phospho-L-serine. O-Phospho-L-serine + 2-Oxoglutarate <=> 3-Phosphonooxypyruvate + L-Glutamate (R04173, EC 2.6.1.52). Catalysed by phosphoserine aminotransferase: serC (ABI214_08720).
3. O-Phospho-L-serine => L-Serine. O-Phospho-L-serine + H2O <=> L-Serine + Orthophosphate (R00582, EC 3.1.3.3). Catalysed by phosphoserine phosphatase: serB (ABI214_22390).

Reaction sequence 2 (genes listed for only part of it):
1. L-Aspartate => 4-Phospho-L-aspartate. Reaction R00480.
2. 4-Phospho-L-aspartate => L-Aspartate 4-semialdehyde. Reaction R02291.
3. L-Aspartate 4-semialdehyde => L-2,4-Diaminobutanoate. L-Glutamate + L-Aspartate 4-semialdehyde <=> 2-Oxoglutarate + L-2,4-Diaminobutanoate (R06977, EC 2.6.1.76). Catalysed by diaminobutyrate-2-oxoglutarate transaminase: ectB (ABI214_23600).
4. L-2,4-Diaminobutanoate => N(gamma)-Acetyldiaminobutyrate. L-2,4-Diaminobutanoate + Acetyl-CoA <=> N(gamma)-Acetyldiaminobutyrate + CoA (R06978, EC 2.3.1.178). Catalysed by L-2,4-diaminobutyric acid acetyltransferase: ectA (ABI214_23605).
5. N(gamma)-Acetyldiaminobutyrate => Ectoine. N(gamma)-Acetyldiaminobutyrate <=> H2O + Ectoine (R06979, EC 4.2.1.108). Catalysed by L-ectoine synthase: ABI214_23595.

Reaction sequence 3:
1. Glycine + Lipoylprotein <=> [Protein]-S8-aminomethyldihydrolipoyllysine + CO2 (R03425, EC 1.4.4.2). Catalysed by glycine cleavage system P protein (glycine dehydrogenase): gcvP (ABI214_01440).
2. [Protein]-S8-aminomethyldihydrolipoyllysine + Tetrahydrofolate <=> Dihydrolipoylprotein + 5,10-Methylenetetrahydrofolate + Ammonia (R04125, EC 2.1.2.10). Catalysed by glycine cleavage system T protein (aminomethyltransferase): gcvT (ABI214_24405).
3. Dihydrolipoylprotein => Lipoylprotein. Dihydrolipoylprotein + NAD+ <=> Lipoylprotein + NADH + H+ (R03815, EC 1.8.1.4). Catalysed by dihydrolipoyl dehydrogenase: lpdA (ABI214_18720).
4. From the substrate of step 2: Glycine + Tetrahydrofolate => Ammonia + 5,10-Methylenetetrahydrofolate. Glycine + Tetrahydrofolate + NAD+ <=> 5,10-Methylenetetrahydrofolate + Ammonia + CO2 + NADH + H+ (R01221, EC 1.4.1.27). Catalysed by glycine cleavage system P protein (glycine dehydrogenase): gcvP; dihydrolipoyl dehydrogenase: lpdA; glycine cleavage system T protein (aminomethyltransferase): gcvT; glycine cleavage system H protein: gcvH (ABI214_01415).

Reaction sequence 4 (genes listed for only part of it):
1. L-Aspartate => 4-Phospho-L-aspartate. Reaction R00480.
2. 4-Phospho-L-aspartate => L-Aspartate 4-semialdehyde. Reaction R02291.
3. L-Aspartate 4-semialdehyde <=> L-Homoserine. L-Homoserine + NAD+ <=> L-Aspartate 4-semialdehyde + NADH + H+ (R01773, EC 1.1.1.3). Catalysed by homoserine dehydrogenase: ABI214_05260. Alternatively: L-Homoserine + NADP+ <=> L-Aspartate 4-semialdehyde + NADPH + H+ (R01775, EC 1.1.1.3). Catalysed by homoserine dehydrogenase: ABI214_05260.
4. L-Homoserine => O-Phospho-L-homoserine. ATP + L-Homoserine <=> ADP + O-Phospho-L-homoserine (R01771, EC 2.7.1.39). Catalysed by homoserine kinase: thrB (ABI214_05250).
5. O-Phospho-L-homoserine => L-Threonine. O-Phospho-L-homoserine + H2O <=> L-Threonine + Orthophosphate (R01466, EC 4.2.3.1). Catalysed by threonine synthase: thrC (ABI214_05255).

Further reactions:
- Glycine <=> L-Serine. 5,10-Methylenetetrahydrofolate + Glycine + H2O <=> Tetrahydrofolate + L-Serine (R00945, EC 2.1.2.1). Catalysed by glycine hydroxymethyltransferase: glyA (ABI214_06665).
- L-Serine => Pyruvate. L-Serine <=> Pyruvate + Ammonia (R00220, EC 4.3.1.19). Catalysed by threonine dehydratase: ilvA (ABI214_24845).
- Aminoacetone => Methylglyoxal. Aminoacetone + H2O + Oxygen <=> Methylglyoxal + Ammonia + Hydrogen peroxide (R02529, EC 1.4.3.4). Catalysed by monoamine oxidase: ABI214_04975.
- L-Threonine => 2-Oxobutanoate. L-Threonine <=> 2-Oxobutanoate + Ammonia (R00996, EC 4.3.1.19). Catalysed by threonine dehydratase: ilvA.
- L-Serine => L-Tryptophan. L-Serine + Indoleglycerol phosphate <=> L-Tryptophan + D-Glyceraldehyde 3-phosphate + H2O (R02722, EC 4.2.1.20). Catalysed by tryptophan synthase alpha chain: trpA (ABI214_00910).
- 2-Phospho-D-glycerate <=> 3-Phospho-D-glycerate (R01518, EC 5.4.2.11). Catalysed by 2,3-bisphosphoglycerate-dependent phosphoglycerate mutase: ABI214_19060.

The pathway described above: Glycine, serine and threonine metabolism - Prescottella soli
KEGG pathway psow00260
Class: Metabolism > Amino acid metabolism

Serine is derived from 3-phospho-D-glycerate, an intermediate of glycolysis, and glycine is derived from serine. Threonine is an essential amino acid, which animals cannot synthesize. In bacteria and plants, threonine is derived from aspartate.

Modules complete in this genome:
- Serine biosynthesis, glycerate-3P => serine (M00020)
- Ectoine biosynthesis, aspartate => ectoine (M00033)
- Glycine cleavage system (M00621)
